Organism: Colletotrichum higginsianum IMI 349063. Proteins placed by automatic annotation (unreviewed entries).

Other members. Genes: CH63R_10737 (A0A1B7Y3L2), CH63R_08196 (A0A1B7YBF8)

Pathway: glycerol degradation via glycerol kinase pathway (polyol metabolism) in Colletotrichum higginsianum IMI 349063.
